Organism: Octadecabacter arcticus 238. Proteins placed by automatic annotation (unreviewed entries).

Sub-pathway: N-formimidoyl-L-glutamate from L-histidine
Step 1 of 3: histidine ammonia-lyase (EC 4.3.1.3). Genes: hutH (OA238_c03630, M9RJN9)
  L-histidine = trans-urocanate + NH4(+) [RHEA:21232]
Step 2 of 3: urocanate hydratase (EC 4.2.1.49). Genes: hutU (OA238_c03610, M9RDE7)
  4-imidazolone-5-propanoate = trans-urocanate + H2O [RHEA:13101]
Step 3 of 3: imidazolonepropionase (EC 3.5.2.7). Genes: hutI (OA238_c03640, M9REI4)
  4-imidazolone-5-propanoate + H2O = N-formimidoyl-L-glutamate [RHEA:23660]

Pathway: L-histidine degradation into L-glutamate (amino-acid degradation) in Octadecabacter arcticus 238.
